Protein export - Arabidopsis lyrata (lyrate rockcress)
KEGG pathway aly03060
Organism: Arabidopsis lyrata (lyrate rockcress) (Eukaryotes > Plants > Eudicots > Mustard family)
The steps and any description are KEGG's general ones. This genome's genes are matched to them by orthology.
Only part of this genome's gene assignments is listed here.
Class: Genetic Information Processing > Folding, sorting and degradation

The protein export is the active transport of proteins from the cytoplasm to the exterior of the cell, or to the periplasmic compartment in Gram-negative bacteria. The sec dependent pathway is the general protein export system that transports newly synthesized proteins into or across the cell membrane. The translocation channel is formed from a conserved trimeric membrane protein complex, called the Sec61/SecY complex. The twin-arginine translocation (Tat) pathway is another protein transport system that transports folded proteins in bacteria, archaea, and chloroplasts. Many Tat systems comprise three functionally different membrane proteins, TatA, TatB, and TatC, but TatA and TatE seem to have overlapping functions, with TatA having by far the more important role.

Genes
- 9302467: ATPase ASNA1 homolog 2 [K01551; EC 7.3.2.7, 7.3.-.-]
- 9318729: ATPase ASNA1 homolog 2 [K01551; EC 7.3.2.7, 7.3.-.-]
- 9328100: ATPase GET3 isoform X1 [K01551; EC 7.3.2.7, 7.3.-.-]
- 9308945: preprotein translocase subunit SecA [K03070; EC 7.4.2.8]
- 9326512: preprotein translocase subunit SecA [K03070; EC 7.4.2.8]
- 9317178: signal peptidase I [K03100; EC 3.4.21.89]
- 9321725: signal peptidase I [K03100; EC 3.4.21.89]
- 9328425: signal peptidase I [K03100; EC 3.4.21.89]
- 9316124: signal recognition particle subunit SRP14 [K03104]
- 9302537: signal recognition particle subunit SRP68 [K03107]
- 9313714: signal recognition particle subunit SRP9 [K03109]
- 9318099: fused signal recognition particle receptor [K03110]
- 9308396: sec-independent protein translocase protein TatA [K03116]
- 9311129: sec-independent protein translocase protein TatC [K03118]
- 110224712: ALBINO3-like protein 1, chloroplastic [K03217]
- 9300846: mitochondrial inner membrane protein OXA1 [K03217]
- 9301882: protein transport protein Sec61 subunit gamma-1 [K07342]
- 9303708: protein transport protein Sec61 subunit gamma-1 [K07342]
- 9313686: protein transport protein Sec61 subunit gamma-3 [K07342]
- 9302456: protein transport protein Sec61 subunit beta [K09481]
- 9312632: protein transport protein Sec61 subunit beta [K09481]
- 9318061: protein transport protein Sec61 subunit beta [K09481]
- 9304638: mediator of RNA polymerase II transcription subunit 37f [K09490; EC 5.6.1.10]
- 9323941: mediator of RNA polymerase II transcription subunit 37a [K09490; EC 5.6.1.10]
- 9325797: probable mediator of RNA polymerase II transcription subunit 37b [K09490; EC 5.6.1.10]
- 9318662: mitochondrial inner membrane protease subunit 2 [K09648; EC 3.4.21.-]
- 9315555: protein transport protein Sec61 subunit alpha [K10956]
- 9320220: preprotein translocase subunit SCY1, chloroplastic [K10956]
- 9329618: protein transport protein Sec61 subunit alpha [K10956]
- 9309285: signal recognition particle receptor subunit beta [K12272]
- 9321717: signal recognition particle receptor subunit beta [K12272]
- 9319345: translocation protein SEC62 [K12275]
- 9305013: probable signal peptidase complex subunit 1 [K12946; EC 3.4.-.-]
- 9314683: probable signal peptidase complex subunit 1 [K12946; EC 3.4.-.-]
- 9318472: signal peptidase complex subunit 3A [K12948; EC 3.4.-.-]
- 9305441: signal recognition particle receptor subunit alpha [K13431]
- 110227485: small glutamine-rich tetratricopeptide repeat-containing protein alpha [K16365]
- 9306230: uncharacterized protein LOC9306230 [K22384]
- 9300918: Golgi to ER traffic protein 4 homolog [K23387]
- 9303416: transmembrane protein 208 homolog [K27164]
- 9314777: transmembrane protein 208 homolog [K27164]
